One subsystem of AGORA2 Lactobacillus reuteri ATCC 53608, a genome-scale metabolic model of Lactobacillus reuteri ATCC 53608, version 2.01: 3 reactions and 9 genes.
Reactions are grouped by the subsystem they have in other AGORA2 strains.

1. Alanyl Aminopeptidase (Cys-Gly), EC 3.4.11.1, 3.4.11.2, 3.4.11.23, 3.4.13.-, 3.4.13.18
   L-cysteinylglycine + Water → L-cysteine + Glycine  (cytoplasm)
   Genes: LRATCC53608_RS03085 or LRATCC53608_RS04070 or WP_003675052.1
   Rhea 28786; KEGG R00899; MetaNetX MNXR95828

2. Gamma-Glutamylcysteine Synthetase, EC 6.3.2.2
   ATP + L-cysteine + L-glutamate → ADP + gamma-L-Glutamyl-L-cysteine + proton + hydrogenphosphate  (cytoplasm)
   Genes: WP_003675489.1 or LRATCC53608_RS03030 or LRATCC53608_RS00340 or WP_003674791.1
   Rhea 13288; KEGG R00894; MetaNetX MNXR100074

3. trypanothione:hydroperoxide oxidoreductase
   N1,N8-Bis(glutathionyl)spermidine + Hydroperoxide ⇌ Water + ROH + Trypanothione disulfide  (cytoplasm)
   Genes: WP_003669548.1 or WP_003675595.1

Subsystem: Glutathione metabolism